A KEGG organism pathway
Organism: Methanococcoides orientis (Prokaryotes > Archaea > Methanobacteriota > Methanococcoides)
Derived from the reference map by orthology, which does not show that the pathway is active here.

Reactions
  L-Glutamate => L-Glutamyl 5-phosphate. ATP + L-Glutamate <=> ADP + L-Glutamyl 5-phosphate (R00239, EC 2.7.2.11). Catalysed by glutamate 5-kinase: proB (J7W08_00820).
  L-Glutamyl 5-phosphate => L-Glutamate 5-semialdehyde. L-Glutamate 5-semialdehyde + Orthophosphate + NADP+ <=> L-Glutamyl 5-phosphate + NADPH + H+ (R03313, EC 1.2.1.41). Catalysed by glutamate-5-semialdehyde dehydrogenase: J7W08_00825.

The pathway described above: Carbapenem biosynthesis - Methanococcoides orientis
KEGG pathway melo00332
Class: Metabolism > Biosynthesis of other secondary metabolites
